# Azin1
Organism: Rattus norvegicus (translated from human by orthology)
Evidence: text mining, prediction, high-throughput screens or automatic expansion of pathway diagrams; not curated as such by hand
Identifier: F7FJZ4

Text-mined or predicted regulation:
1. A6HC66 regulates transcription of Azin1 [ARACNe-GTEx, PAZAR, DoRothEA confidence D; PMID 21447827]
2. Transcription factors without a cited paper, each regulates transcription of Azin1: A0A8I5ZMQ8, A6IHU9, A6KC47, E2f4, Egr1, Esr1, Ets1, Fos, Foxa1, Gata2, Gata3, Hnf4a, Mitf, Runx1, Spi1, Tal1, Tfap2c [PAZAR, DoRothEA confidence D]; A0A8I5ZPH2, A0A8I6AE94, A6JIQ4, Esr2, Nfkb2, Stat5b, Yy1, Zfx [ReMap, DoRothEA confidence D]; A6IQQ6, Atf2 [ARACNe-GTEx, ReMap, DoRothEA confidence C]; Foxp1 [PAZAR, ReMap, DoRothEA confidence B]; Taf1 [ENCODE-proximal]